GMP biosynthesis via salvage pathway in Lactobacillus delbrueckii subsp. bulgaricus ATCC 11842 = JCM 1002

Class: Purine metabolism. Proteins placed by automatic annotation (unreviewed entries).

Sub-pathway: GMP from guanine
Step 1 of 1: hypoxanthine phosphoribosyltransferase (EC 2.4.2.8). Genes: hprT (Ldb0538, Q1GBA2)
  GMP + diphosphate = guanine + 5-phospho-alpha-D-ribose 1-diphosphate [RHEA:25424]
  IMP + diphosphate = hypoxanthine + 5-phospho-alpha-D-ribose 1-diphosphate [RHEA:17973]
